(R)-pantothenate biosynthesis in Olsenella uli DSM 7084

Class: Cofactor biosynthesis. Proteins placed by automatic annotation (unreviewed entries).

Sub-pathway: (R)-pantoate from 3-methyl-2-oxobutanoate
Step 2 of 2: 2-dehydropantoate 2-reductase (EC 1.1.1.169). Genes: Olsu_0790 (E1QZT9)
  (R)-pantoate + NADP(+) = 2-dehydropantoate + NADPH + H(+) [RHEA:16233]
